Clusters of the STRING functional association network
Organism: Trifolium pratense

Uncharacterized: L195_g059538, L195_g052454, L195_g040785, L195_g045778, L195_g019956
Uncharacterized: L195_g060544, L195_g054939, L195_g056382, L195_g015777, L195_g017678, L195_g020210, L195_g003766
Mostly uncharacterized, incl. Mcm6, C-terminal winged-helix domain, and Cation efflux transmembrane domain superfamily: L195_g058229, L195_g059059, L195_g051651, L195_g052338, L195_g060808, L195_g061347, L195_g062151, L195_g028541, L195_g031321, L195_g036176, L195_g037577, L195_g037944, L195_g039724, L195_g040094, L195_g040761, L195_g041876, L195_g041941, L195_g042816, L195_g045093, L195_g015236, L195_g016889, L195_g016938, L195_g023239, L195_g000844, L195_g010574, L195_g014889
DNA/RNA polymerase superfamily, and Reverse transcriptase, RNA-dependent DNA polymerase: L195_g058229, L195_g059059, L195_g051651, L195_g052338, L195_g060808, L195_g062151, L195_g031321, L195_g036176, L195_g037577, L195_g037944, L195_g039724, L195_g040094, L195_g040761, L195_g041876, L195_g041941, L195_g042816, L195_g045093, L195_g016889, L195_g014889
Mixed, incl. DNA/RNA polymerase superfamily: L195_g059059, L195_g051651, L195_g052338, L195_g060808, L195_g062151, L195_g036176, L195_g037577, L195_g039724, L195_g040094, L195_g041941, L195_g042816, L195_g045093
Uncharacterized: L195_g051651, L195_g052338, L195_g062151, L195_g039724, L195_g041941
Mixed, incl. Aminoacyl-tRNA biosynthesis: L195_g058229, L195_g031321, L195_g037944, L195_g040761, L195_g041876, L195_g016889, L195_g014889
Mixed, incl. Mcm6, C-terminal winged-helix domain, and Cation efflux transmembrane domain superfamily: L195_g061347, L195_g028541, L195_g015236, L195_g016938, L195_g023239, L195_g000844, L195_g010574
Uncharacterized: L195_g058995, L195_g061215, L195_g028643, L195_g039178, L195_g045207, L195_g006533
Monodehydroascorbate reductase (NADH) activity, and 2Fe-2S iron-sulfur cluster binding domain: L195_g048101, L195_g033533, L195_g027462, L195_g038643, L195_g044321, L195_g017268, L195_g009768, L195_g012233
Uncharacterized: L195_g059318, L195_g052071, L195_g061139, L195_g056043, L195_g056589, L195_g041724, L195_g025906
Reverse transcriptase, RNA-dependent DNA polymerase: L195_g052470, L195_g052695, L195_g035076, L195_g037796, L195_g045010, L195_g011325
Mixed, incl. Aminoacyl-tRNA biosynthesis: L195_g058296, L195_g058929, L195_g051311, L195_g059906, L195_g060417, L195_g053239, L195_g055638, L195_g037895, L195_g020430, L195_g022148
Mixed, incl. Aminoacyl-tRNA biosynthesis: L195_g058296, L195_g051311, L195_g053239, L195_g037895, L195_g022148
Uncharacterized: L195_g058929, L195_g059906, L195_g060417, L195_g055638, L195_g020430
Mixed, incl. Aminoacyl-tRNA biosynthesis, and Plant hormone signal transduction: L195_g058045, L195_g051105, L195_g060198, L195_g060324, L195_g060813, L195_g060926, L195_g060947, L195_g060970, L195_g060967, L195_g053000, L195_g061460, L195_g061473, L195_g054294, L195_g062493, L195_g062567, L195_g054826, L195_g063795, L195_g064071, L195_g064549, L195_g030394, L195_g030793, L195_g031118, L195_g033635, L195_g033876, L195_g034321, L195_g035172, L195_g035906, L195_g037451, L195_g037829, L195_g012042, L195_g043378, L195_g044107, L195_g016000, L195_g016381, L195_g020124, L195_g021320, L195_g022422, L195_g000020, L195_g001884, L195_g004303, L195_g008900, L195_g012141, L195_g012900
Mostly uncharacterized, incl. Aminoacyl-tRNA biosynthesis: L195_g058045, L195_g051105, L195_g060198, L195_g060324, L195_g060813, L195_g060926, L195_g060947, L195_g060967, L195_g053000, L195_g061460, L195_g061473, L195_g054294, L195_g062493, L195_g062567, L195_g054826, L195_g063795, L195_g064071, L195_g064549, L195_g031118, L195_g033635, L195_g033876, L195_g034321, L195_g035906, L195_g037451, L195_g037829, L195_g012042, L195_g043378, L195_g044107, L195_g016000, L195_g016381, L195_g020124, L195_g021320, L195_g000020, L195_g001884, L195_g004303, L195_g012141, L195_g012900
Mostly uncharacterized, incl. Aminoacyl-tRNA biosynthesis: L195_g058045, L195_g051105, L195_g060813, L195_g060947, L195_g061460, L195_g062567, L195_g054826, L195_g063795, L195_g064071, L195_g064549, L195_g031118, L195_g033635, L195_g033876, L195_g037451, L195_g043378, L195_g044107, L195_g020124, L195_g021320, L195_g000020, L195_g012141, L195_g012900
Mostly uncharacterized, incl. Aminoacyl-tRNA biosynthesis: L195_g060947, L195_g061460, L195_g054826, L195_g063795, L195_g064071, L195_g064549, L195_g031118, L195_g033635, L195_g043378, L195_g020124, L195_g012141, L195_g012900
Uncharacterized: L195_g061460, L195_g054826, L195_g064071, L195_g064549, L195_g031118, L195_g033635, L195_g020124
Uncharacterized: L195_g051105, L195_g062567, L195_g033876, L195_g037451, L195_g044107, L195_g021320, L195_g000020
Mostly uncharacterized, incl. GAG-pre-integrase domain: L195_g060198, L195_g060324, L195_g060926, L195_g060967, L195_g061473, L195_g054294, L195_g062493, L195_g034321, L195_g035906, L195_g037829, L195_g012042, L195_g001884, L195_g004303
Mostly uncharacterized, incl. GAG-pre-integrase domain: L195_g060198, L195_g054294, L195_g034321, L195_g035906, L195_g037829, L195_g012042, L195_g001884
Uncharacterized: L195_g060324, L195_g060926, L195_g060967, L195_g061473, L195_g062493, L195_g004303
Uncharacterized: L195_g060970, L195_g030394, L195_g030793, L195_g035172, L195_g022422, L195_g008900
Mixed, incl. Aminoacyl-tRNA biosynthesis: L195_g058128, L195_g058885, L195_g050808, L195_g055631, L195_g056131
Uncharacterized: L195_g051003, L195_g053198, L195_g057278, L195_g046157, L195_g024449, L195_g014457
GAG-pre-integrase domain: L195_g050355, L195_g060709, L195_g027105, L195_g031343, L195_g033202, L195_g017698, L195_g022769, L195_g025031
Uncharacterized: L195_g051090, L195_g053132, L195_g054893, L195_g056545, L195_g056727
GAG-pre-integrase domain, and Retrotransposon Copia-like, N-terminal: L195_g015294, L195_g015867, L195_g015929, L195_g015986, L195_g016051, L195_g016017, L195_g016220, L195_g016243, L195_g016545, L195_g016627, L195_g016666, L195_g016769, L195_g017037, L195_g017068, L195_g017398, L195_g017551, L195_g017679, L195_g017675, L195_g018554, L195_g018721, L195_g019009, L195_g019054, L195_g019163, L195_g019542, L195_g019636, L195_g019651, L195_g020209, L195_g020618, L195_g020727, L195_g021352, L195_g021716, L195_g022294, L195_g023711, L195_g024043, L195_g025737, L195_g026060, L195_g026116, L195_g001682, L195_g002723, L195_g004603, L195_g005062, L195_g006933, L195_g007395, L195_g008852, L195_g010014, L195_g010132, L195_g010634, L195_g010783, L195_g011007, L195_g012012, L195_g013175, L195_g013407, L195_g013628, L195_g014194, L195_g014774, L195_g014866
GAG-pre-integrase domain, and Retrotransposon Copia-like, N-terminal: L195_g015294, L195_g015867, L195_g015929, L195_g015986, L195_g016051, L195_g016017, L195_g016220, L195_g016243, L195_g016545, L195_g016666, L195_g016769, L195_g017398, L195_g017551, L195_g017679, L195_g017675, L195_g018721, L195_g019009, L195_g019054, L195_g019163, L195_g019542, L195_g019636, L195_g019651, L195_g020209, L195_g020618, L195_g020727, L195_g021352, L195_g021716, L195_g022294, L195_g023711, L195_g024043, L195_g025737, L195_g026060, L195_g026116, L195_g001682, L195_g002723, L195_g004603, L195_g005062, L195_g006933, L195_g007395, L195_g008852, L195_g010014, L195_g010634, L195_g010783, L195_g012012, L195_g013175, L195_g013407, L195_g013628, L195_g014774, L195_g014866
Mixed, incl. GAG-pre-integrase domain, and Cytochrome c-like domain: L195_g015294, L195_g015867, L195_g015929, L195_g015986, L195_g016051, L195_g016017, L195_g016220, L195_g016243, L195_g016545, L195_g016666, L195_g016769, L195_g017551, L195_g017679, L195_g017675, L195_g018721, L195_g019009, L195_g019054, L195_g019163, L195_g019636, L195_g019651, L195_g020209, L195_g020727, L195_g021352, L195_g021716, L195_g025737, L195_g002723, L195_g004603, L195_g005062, L195_g006933, L195_g007395, L195_g008852, L195_g010014, L195_g010634, L195_g013175, L195_g013407, L195_g013628, L195_g014866
Mixed, incl. GAG-pre-integrase domain, and Cytochrome c-like domain: L195_g015294, L195_g015867, L195_g015929, L195_g015986, L195_g016051, L195_g016017, L195_g016220, L195_g016545, L195_g016666, L195_g016769, L195_g017551, L195_g017679, L195_g017675, L195_g018721, L195_g019054, L195_g019163, L195_g019636, L195_g019651, L195_g020727, L195_g021352, L195_g025737, L195_g002723, L195_g004603, L195_g005062, L195_g006933, L195_g007395, L195_g010014, L195_g010634, L195_g013628
GAG-pre-integrase domain, and Cytochrome c-like domain: L195_g015294, L195_g015867, L195_g015929, L195_g015986, L195_g016017, L195_g016220, L195_g016545, L195_g016769, L195_g017679, L195_g017675, L195_g019054, L195_g019163, L195_g019651, L195_g021352, L195_g025737, L195_g004603, L195_g010014
Cytochrome c-like domain, and GAG-pre-integrase domain: L195_g015867, L195_g015929, L195_g015986, L195_g016017, L195_g016220, L195_g017675, L195_g019054, L195_g019651, L195_g021352, L195_g025737, L195_g010014
Cytochrome c-like domain, and GAG-pre-integrase domain: L195_g015867, L195_g019054, L195_g021352, L195_g025737, L195_g010014
Mixed, incl. DNA integration, and Retrotransposon Copia-like, N-terminal: L195_g016051, L195_g016666, L195_g017551, L195_g018721, L195_g019636, L195_g020727, L195_g002723, L195_g006933, L195_g010634, L195_g013628
DNA integration, and Retrotransposon Copia-like, N-terminal: L195_g018721, L195_g019636, L195_g002723, L195_g006933, L195_g010634
NADH:cytochrome b5 reductase-like, and Cytochrome b5, heme-binding site: L195_g051245, L195_g029422, L195_g016329, L195_g021872, L195_g001909
GAG-pre-integrase domain: L195_g016243, L195_g019009, L195_g020209, L195_g021716, L195_g008852, L195_g013175
